Solute transport > carrier-mediated transport > MFS superfamily > OCT family
Hordeum vulgare, MapMan bin assignment (PLAZA 5.0)

Identifier: 24.2.2.3
Parent bin: Solute transport > carrier-mediated transport > MFS superfamily
Child terms with annotated genes: Solute transport > carrier-mediated transport > MFS superfamily > OCT family > nicotinate transporter (NiaP) (5); Solute transport > carrier-mediated transport > MFS superfamily > OCT family > organic cation transporter (OCT) (5)

Solute transport > carrier-mediated transport > MFS superfamily > OCT family > nicotinate transporter (NiaP) (5):
Horvu_MOREX_5H01G550400, Horvu_MOREX_5H01G550500, Horvu_MOREX_5H01G532200, Horvu_MOREX_2H01G614100, Horvu_MOREX_2H01G257600

Solute transport > carrier-mediated transport > MFS superfamily > OCT family > organic cation transporter (OCT) (5):
- Horvu_MOREX_2H01G272400
- Horvu_MOREX_2H01G669800
- Horvu_MOREX_2H01G670000
- Horvu_MOREX_2H01G670100
- Horvu_MOREX_2H01G670200
